5-methoxycarbonylmethyl-2-thiouridine-tRNA biosynthesis in Aquila chrysaetos chrysaetos

Class: tRNA modification. Proteins placed by automatic annotation (unreviewed entries).

Member: tRNA carboxymethyluridine synthase (EC 2.3.1.311). Genes: ELP3 (A0A663EBP7)
  uridine(34) in tRNA + acetyl-CoA + S-adenosyl-L-methionine + H2O = 5-(carboxymethyl)uridine(34) in tRNA + 5'-deoxyadenosine + L-methionine + CoA + 2 H(+) [RHEA:61020]
Other members. Genes: ELP2 (A0A663DT31), CTU2 (A0A663DW00), ELP4 (A0A663ET97), ELP1 (A0A663F160), ELP6 (A0A663FCP4), URM1 (A0A663FJ00)
